Lipopolysaccharide biosynthesis in Dyadobacter fermentans DSM 18053

Class: Bacterial outer membrane biogenesis. Proteins placed by automatic annotation (unreviewed entries).

Member: 3-deoxy-8-phosphooctulonate synthase (EC 2.5.1.55). Genes: Dfer_3913 (C6VXT4)
  D-arabinose 5-phosphate + phosphoenolpyruvate + H2O = 3-deoxy-alpha-D-manno-2-octulosonate-8-phosphate + phosphate [RHEA:14053]
Member: 3-deoxy-manno-octulosonate cytidylyltransferase (EC 2.7.7.38). Genes: kdsB (Dfer_5048, C6W7Q4)
  3-deoxy-alpha-D-manno-oct-2-ulosonate + CTP = CMP-3-deoxy-beta-D-manno-octulosonate + diphosphate [RHEA:23448]
